# O-Antigen nucleotide sugar biosynthesis - Microbacterium hominis
KEGG pathway mhos00541
Organism: Microbacterium hominis (Prokaryotes > Bacteria > Actinomycetota > Microbacterium)
Genes are placed on KEGG's reference pathway by orthology. The organism may not use every step.
Class: Metabolism > Glycan biosynthesis and metabolism

The O-antigen is a repetitive glycan polymer with a repeat unit of two to six sugar residues, and comprises the outermost and immunogenic domain of the lipopolysaccharide (map00540). Most of the sugar residues are derived from nucleotide sugars and the genes for their biosynthesis seem to be well conserved among Gram-negative bacterial species. They include UDP-sugars synthesized from Glc-1P via UDP-Glc or from GlcNAc-1P via UDP-GlcNAc, GDP-sugars synthesized from Fru-6P via GDP-Man, and dTDP-sugars and CDP-sugars synthesized from Glc-1P via dTDP-Glc and CDP-Glc, respectively. CMP-sugars are also synthesized from UDP-GlcNAc. The O-antigen nucleotide sugar biosynthesis genes often form gene clusters with glycosyltransferase genes and other processing genes such as for translocation and polymerization.

[GDP-L-Fuc biosynthesis, GDP-Man => GDP-L-Fuc (module M01016, complete in this genome)]
(1) GDP-mannose => GDP-4-dehydro-6-deoxy-D-mannose. GDP-mannose <=> GDP-4-dehydro-6-deoxy-D-mannose + H2O (R00888, EC 4.2.1.47). Catalysed by GDPmannose 4,6-dehydratase: gmd (CXR34_14995).
(2) GDP-4-dehydro-6-deoxy-D-mannose => GDP-L-fucose. GDP-L-fucose + NADP+ <=> GDP-4-dehydro-6-deoxy-D-mannose + NADPH + H+ (R05692, EC 1.1.1.271). Catalysed by GDP-L-fucose synthase: CXR34_14990.

[dTDP-L-Rha biosynthesis, Glc-1P => dTDP-L-Rha (module M00793, partly present)]
(1) D-Glucose 1-phosphate => dTDP-glucose. dTTP + D-Glucose 1-phosphate <=> Diphosphate + dTDP-glucose (R02328, EC 2.7.7.24). Catalysed by glucose-1-phosphate thymidylyltransferase: rfbA (CXR34_13785).
(2) dTDP-glucose => dTDP-4-oxo-6-deoxy-D-glucose. dTDP-glucose <=> dTDP-4-oxo-6-deoxy-D-glucose + H2O (R06513, EC 4.2.1.46). Catalysed by dTDP-glucose 4,6-dehydratase: rfbB (CXR34_13790).
(3) dTDP-4-oxo-6-deoxy-D-glucose <=> dTDP-4-dehydro-beta-L-rhamnose (R06514, EC 5.1.3.13). Catalysed by dTDP-4-dehydrorhamnose 3,5-epimerase: CXR34_13810.
(4) dTDP-4-dehydro-beta-L-rhamnose => dTDP-L-rhamnose. Reaction R02777. No gene is listed for this step.

[Further reactions]
UDP-glucose => UDP-glucuronate. UDP-glucose + H2O + 2 NAD+ <=> UDP-glucuronate + 2 NADH + 2 H+ (R00286, EC 1.1.1.22). Catalysed by UDPglucose 6-dehydrogenase: CXR34_14970.
D-Mannose 1-phosphate <=> GDP-mannose. GTP + D-Mannose 1-phosphate <=> Diphosphate + GDP-mannose (R00885, EC 2.7.7.13). Catalysed by mannose-1-phosphate guanylyltransferase: CXR34_14040.
D-Glucose 1-phosphate <=> UDP-glucose. UTP + D-Glucose 1-phosphate <=> Diphosphate + UDP-glucose (R00289, EC 2.7.7.9). Catalysed by UTP--glucose-1-phosphate uridylyltransferase: CXR34_14895, galU (CXR34_06260).
N-Acetyl-alpha-D-glucosamine 1-phosphate => UDP-N-acetyl-alpha-D-glucosamine. UTP + N-Acetyl-alpha-D-glucosamine 1-phosphate <=> Diphosphate + UDP-N-acetyl-alpha-D-glucosamine (R00416, EC 2.7.7.23). Catalysed by bifunctional UDP-N-acetylglucosamine pyrophosphorylase / glucosamine-1-phosphate N-acetyltransferase: glmU (CXR34_06825).

[Other genes on the map]
galE (CXR34_03085): UDP-glucose 4-epimerase GalE [K01784; EC 5.1.3.2]
glf (CXR34_13735): UDP-galactopyranose mutase [K01854; EC 5.4.99.9]
CXR34_03270: carbohydrate kinase [K01809; EC 5.3.1.8]
manA (CXR34_13700): mannose-6-phosphate isomerase, class I [K01809; EC 5.3.1.8]
CXR34_13955: phosphomannomutase [K01840; EC 5.4.2.8]

[Compounds on the reference map, across all species]
UDP-glucose; UDP-N-acetyl-alpha-D-glucosamine; UDP-alpha-D-galactose; D-Fructose 6-phosphate; GDP-mannose; D-Glucose 1-phosphate; CMP-N-acetylneuraminate; UDP-glucuronate; UDP-N-acetyl-D-galactosamine; N-Acetylneuraminate; D-Mannose 6-phosphate; GDP-L-fucose; CDP-glucose; UDP-D-galacturonate; D-Mannose 1-phosphate; N-Acetyl-D-mannosamine; dTDP-4-dehydro-beta-L-rhamnose; dTDP-glucose; UDP-N-acetyl-D-mannosamine; CDP-4-dehydro-6-deoxy-D-glucose; GDP-4-dehydro-6-deoxy-D-mannose; CDP-abequose; UDP-L-iduronate; GDP-6-deoxy-D-talose; GDP-6-deoxy-D-mannose; dTDP-6-deoxy-beta-L-talose; dTDP-L-rhamnose; CDP-3,6-dideoxy-D-glucose; CDP-3,6-dideoxy-D-mannose; UDP-alpha-D-galactofuranose; dTDP-4-amino-4,6-dideoxy-D-glucose; CDP-4-dehydro-3,6-dideoxy-D-glucose; dTDP-4-amino-4,6-dideoxy-D-galactose; N-Acetyl-alpha-D-glucosamine 1-phosphate; UDP-N-acetyl-2-amino-2-deoxy-D-glucuronate; UDP-2-acetamido-4-dehydro-2,6-dideoxyglucose; UDP-2-acetamido-4-amino-2,4,6-trideoxy-alpha-D-glucose; dTDP-4-acetamido-4,6-dideoxy-D-glucose; UDP-N-acetyl-D-mannosaminouronate; dTDP-D-fucose; dTDP-4-oxo-6-deoxy-D-glucose; dTDP-3-oxo-6-deoxy-D-glucose; dTDP-3-amino-3,6-dideoxy-D-glucose; UDP-N-acetyl-D-galactosaminuronic acid; CDP-4-dehydro-3,6-dideoxy-D-glucose epimer; CDP-ascarylose; UDP-2,3-diacetamido-2,3-dideoxy-alpha-D-glucuronate; UDP-2,3-diacetamido-2,3-dideoxy-alpha-D-mannuronate; UDP-2-acetamido-2,6-dideoxy-beta-L-arabino-hexos-4-ulose; dTDP-3-amino-3,6-dideoxy-alpha-D-galactopyranose; dTDP-3-dehydro-6-deoxy-alpha-D-galactopyranose; UDP-4-amino-4,6-dideoxy-N-acetyl-beta-L-altrosamine; UDP-2,4-bis(acetamido)-2,4,6-trideoxy-beta-L-altropyranose; 2,4-Bis(acetamido)-2,4,6-trideoxy-beta-L-altropyranose; Pseudaminic acid; CMP-pseudaminic acid; dTDP-3-acetamido-3,6-dideoxy-alpha-D-galactopyranose; UDP-2-acetamido-3-amino-2,3-dideoxy-alpha-D-glucuronate; UDP-2-acetamido-2-deoxy-alpha-D-ribo-hex-3-uluronate; dTDP-4-acetamido-4,6-dideoxy-alpha-D-galactose; GDP-4-dehydro-3,6-dideoxy-alpha-D-mannose; GDP-beta-L-colitose; GDP-4-amino-4,6-dideoxy-alpha-D-mannose; GDP-4-acetamido-4,6-dideoxy-alpha-D-mannose; dTDP-alpha-D-fucofuranose; UDP-2-acetamido-2,6-dideoxy-beta-L-talose; UDP-2-acetamido-2,6-dideoxy-beta-L-lyxo-4-hexulose; UDP-N-acetyl-beta-L-fucosamine; UDP-2-acetamido-2-deoxy-alpha-D-galacturonamide; UDP-2,3-dideoxy-2-acetamido-3-acetamidino-alpha-D-mannuronic acid; UDP-2-acetamido-4-(D-alanylamino)-2,4,6-trideoxy-alpha-D-glucopyranose; UDP-2-acetamido-4-(D-alanylamino)-2,4,6-trideoxy-alpha-D-mannopyranose; 2-Acetamido-4-(D-alanylamino)-2,4,6-trideoxy-D-mannopyranose; 5-N-Acetyl-7-N-(D-alanyl)-legionaminic acid; CMP-5-N-acetyl-7-N-(D-alanyl)-legionaminic acid; UDP-2,4-diacetamido-2,4,6-trideoxy-beta-L-idose; UDP-2,4-diacetamido-2,4,6-trideoxy-beta-L-gulose; 2,4-Diacetamido-2,4,6-trideoxy-beta-L-gulose; 5,7-Diacetamido-3,5,7,9-tetradeoxy-L-glycero-D-galacto-non-2-ulosonic acid; CMP-5,7-diacetamido-3,5,7,9-tetradeoxy-L-glycero-D-galacto-non-2-ulosonic acid; dTDP-3-acetamido-3,6-dideoxy-alpha-D-glucose; UDP-2-acetamido-2,6-dideoxy-beta-L-mannose; UDP-2-acetamido-2,6-dideoxy-beta-L-glucose; UDP-2-acetamido-2,6-dideoxy-alpha-D-galactose; UDP-2-acetamido-2,6-dideoxy-alpha-D-glucose; UDP-2,6-dideoxy-2-acetamidino-beta-L-galactose; UDP-4-amino-4,6-dideoxy-N-acetyl-beta-L-idosamine; GDP-N-formyl-alpha-D-perosamine; UDP-2-acetamido-4-amino-2,4,6-trideoxy-D-galactose; UDP-2-acetamido-2-deoxy-L-altruronic acid

[Modules complete in this genome]
GDP-L-Fuc biosynthesis, GDP-Man => GDP-L-Fuc (M01016)

[Related pathways]
Amino sugar and nucleotide sugar metabolism
